Myo-inositol biosynthesis in Chlamydomonas eustigma

Class: Polyol metabolism. Proteins placed by automatic annotation (unreviewed entries).

Sub-pathway: myo-inositol from D-glucose 6-phosphate
Step 1 of 2: inositol-3-phosphate synthase (EC 5.5.1.4). Genes: CEUSTIGMA_g4438.t1 (A0A250X1P1)
  D-glucose 6-phosphate = 1D-myo-inositol 3-phosphate [RHEA:10716]
Step 2 of 2: inositol-phosphate phosphatase (EC 3.1.3.25). Genes: CEUSTIGMA_g4526.t1 (A0A250X2U4), CEUSTIGMA_g7475.t1 (A0A250XAH0)
  a myo-inositol phosphate + H2O = myo-inositol + phosphate [RHEA:24056]
